Protoporphyrin-IX biosynthesis in Shimia aestuarii

Class: Porphyrin-containing compound metabolism. Proteins placed by automatic annotation (unreviewed entries).

Sub-pathway: 5-aminolevulinate from glycine
Step 1 of 1: 5-aminolevulinate synthase (EC 2.3.1.37). Genes: SAMN04488042_1011422 (A0A1I4KCN8), SAMN04488042_10242 (A0A1I4LDH3)
  succinyl-CoA + glycine + H(+) = 5-aminolevulinate + CO2 + CoA [RHEA:12921]

Sub-pathway: coproporphyrinogen-III from 5-aminolevulinate
Step 1 of 4: porphobilinogen synthase (EC 4.2.1.24). Genes: SAMN04488042_104224 (A0A1I4NJ96)
  2 5-aminolevulinate = porphobilinogen + 2 H2O + H(+) [RHEA:24064]
Step 2 of 4: hydroxymethylbilane synthase (EC 2.5.1.61). Genes: hemC (SAMN04488042_101444, A0A1I4I7M6)
  4 porphobilinogen + H2O = hydroxymethylbilane + 4 NH4(+) [RHEA:13185]
Step 4 of 4: uroporphyrinogen decarboxylase (EC 4.1.1.37). Genes: hemE (SAMN04488042_101443, A0A1I4I5Y1)
  uroporphyrinogen III + 4 H(+) = coproporphyrinogen III + 4 CO2 [RHEA:19865]

Sub-pathway: protoporphyrinogen-IX from coproporphyrinogen-III (AdoMet route)
Step 1 of 1: coproporphyrinogen dehydrogenase (EC 1.3.98.3). Genes: SAMN04488042_101466 (A0A1I4I830)
  coproporphyrinogen III + 2 S-adenosyl-L-methionine = protoporphyrinogen IX + 2 5'-deoxyadenosine + 2 L-methionine + 2 CO2 [RHEA:15425]

Sub-pathway: protoporphyrin-IX from protoporphyrinogen-IX
Step 1 of 1. Genes: SAMN04488042_1011484 (A0A1I4KHE5)
  protoporphyrinogen IX + 3 A = protoporphyrin IX + 3 AH2 [RHEA:62000]
